Organism: Luteimonas salinisoli. Proteins placed by automatic annotation (unreviewed entries).

Sub-pathway: glycolate from 2-phosphoglycolate
Step 1 of 1: phosphoglycolate phosphatase (EC 3.1.3.18). Genes: H0E84_10190 (A0A853JDD0)
  2-phosphoglycolate + H2O = glycolate + phosphate [RHEA:14369]

Pathway: glycolate biosynthesis (organic acid metabolism) in Luteimonas salinisoli.
